N-acetylmuramate degradation in Prevotella dentalis DSM 3688

Class: Amino-sugar metabolism. Proteins placed by automatic annotation (unreviewed entries).

Member: N-acetylmuramic acid 6-phosphate etherase (EC 4.2.1.126). Genes: murQ (Prede_0739, F9CZI7)
  N-acetyl-D-muramate 6-phosphate + H2O = N-acetyl-D-glucosamine 6-phosphate + (R)-lactate [RHEA:26410]
